Glycine biosynthesis in Pseudomonas cerasi

Class: Amino-acid biosynthesis. Proteins placed by automatic annotation (unreviewed entries).

Sub-pathway: glycine from L-serine
Step 1 of 1: glycine hydroxymethyltransferase (EC 2.1.2.1). Genes: glyA2 (PL963_00826, A0A193SIQ8), glyA1 (PL963_04354, A0A193SWY1)
  (6R)-5,10-methylene-5,6,7,8-tetrahydrofolate + glycine + H2O = (6S)-5,6,7,8-tetrahydrofolate + L-serine [RHEA:15481]
